Circadian rhythm

Organism: Oryza longistaminata
Source: Plant Reactome R-OLO-8933811; GO: circadian rhythm (GO:0007623)

Inferred computationally, by protein orthology, from the curated rice pathway; names of forms and residue numbers follow that pathway's proteins.

Steps (the source gives no order; links and order are inferred where one step's product is used by another):

Step 1. conversion of active PHYA into inactive PHYA
Equation: KN538930.1_FG013 (active) -> KN538930.1_FG013 (inactive)
Takes place in: cytosol
Next: step 3, step 2

Step 2. conversion of inactive PHYA into active PHYA
Equation: KN538930.1_FG013 (inactive) -> KN538930.1_FG013 (active)
Takes place in: cytosol
Next: step 3, step 1

Step 3. translocation of PHYA from cytosol to nucleoplasm
Equation: KN538930.1_FG013 [cytosol] -> KN538930.1_FG013 [nucleoplasm]
Next: step 4

Step 4. Formation of PIF3:PhyA complex unde red light
Equation: KN538954.1_FG008 + KN538930.1_FG013 -> PIF3:PHYA
Takes place in: nucleoplasm
Where:
  PIF3:PHYA = complex of KN538954.1_FG008, KN538930.1_FG013
Next: step 10

Step 5. Expression of ELF3
Outputs: KN539267.1_FG020
Takes place in: nucleoplasm
Next: step 7, step 6

Step 6. Expression of PRR95
Outputs: KN538773.1_FG029
Takes place in: nucleoplasm
Negative regulators: KN539267.1_FG020
Next: step 10

Step 7. Binding of COP1 to ELF3
Equation: KN540626.1_FG002 + KN539267.1_FG020 -> COP1:ELF3
Takes place in: nucleoplasm
Where:
  COP1:ELF3 = complex of KN540626.1_FG002, KN539267.1_FG020
Next: step 8

Step 8. ubiquitin mediated degradation of GI protein
Inputs: KN541104.1_FG001
Takes place in: nucleoplasm
Negative regulators: COP1:ELF3

Step 9. Expression of PRR37/73
Outputs: KN538876.1_FG045 + KN538721.1_FG059
Takes place in: nucleoplasm
Next: step 10

Step 10. Expression of CCA1
Outputs: KN538681.1_FG110
Takes place in: nucleoplasm
Activated by: CK2 alpha:CK2 beta | PIF3:PHYA
Negative regulators: KN538876.1_FG045 | KN540881.1_FG001 | KN539185.1_FG008 | KN538773.1_FG029 | KN538721.1_FG059
Where:
  CK2 alpha:CK2 beta = complex of CK2 beta, KN538723.1_FG017
  CK2 beta = any of KN539149.1_FG006, KN539852.1_FG004
Next: step 12, step 11

Step 11. Phosphorylation of CCA1
Equation: KN538681.1_FG110 + ATP -> ADP + phosphorylated KN538681.1_FG110
Takes place in: nucleoplasm
Catalyst: CK2 alpha:CK2 beta, protein serine/threonine kinase activity (EC 2.7.11.-)
Next: step 12

Step 12. Expression of PRR1/TOC1
Outputs: KN540881.1_FG001
Takes place in: nucleoplasm
Activated by: KN541104.1_FG001
Negative regulators: KN538681.1_FG110
Next: step 10, step 20

Step 13. conversion of active PHYB into inactive PHYB
Equation: KN539121.1_FG011 (active) -> KN539121.1_FG011 (inactive)
Takes place in: cytosol
Activated by: Far-red light
Where:
  Far-red light = photon
Next: step 15, step 14

Step 14. conversion of inactive PHYB into active PHYB
Equation: KN539121.1_FG011 (inactive) -> KN539121.1_FG011 (active)
Takes place in: cytosol
Activated by: Red light
Negative regulators: KN539267.1_FG020
Where:
  Red light = photon
Next: step 15, step 13

Step 15. translocation of PHYB from cytosol to nucleoplasm
Equation: KN539121.1_FG011 [cytosol] -> KN539121.1_FG011 [nucleoplasm]
Next: step 16

Step 16. Formation of PIF3:PhyB complex under red light
Equation: KN538954.1_FG008 + KN539121.1_FG011 -> PIF3:PHYB
Takes place in: nucleoplasm
Where:
  PIF3:PHYB = complex of KN538954.1_FG008, KN539121.1_FG011

Step 17. Activation of CRY
Outputs: CRY
Takes place in: nucleoplasm
Activated by: Blue light
Where:
  CRY = any of KN539065.1_FG001, KN538764.1_FG008
  Blue light = photon
Next: step 18

Step 18. Formation of COP1:SPA1 complex
Equation: KN540626.1_FG002 + KN539575.1_FG015 -> COP1:SPA1
Takes place in: nucleoplasm
Negative regulators: CRY
Where:
  COP1:SPA1 = complex of KN540626.1_FG002, KN539575.1_FG015

Step 19. Stabilization of ZTL
Equation: ZTL + KN541104.1_FG001 -> ZTL:GI
Takes place in: nucleoplasm
Catalyst: ZTL, blue light photoreceptor activity
Where:
  ZTL = any of KN539241.1_FG001, KN540827.1_FG004
  ZTL:GI = complex of ZTL, KN541104.1_FG001
Next: step 20

Step 20. ubiquitin mediated degradation of TOC1
Inputs: KN540881.1_FG001
Takes place in: nucleoplasm
Negative regulators: ZTL:GI

Step 21. Formation of FKF1:GI complex under blue light
Equation: KN540680.1_FG004 + KN541104.1_FG001 -> FKF1:GI
Takes place in: nucleoplasm
Catalyst: KN540680.1_FG004, blue light photoreceptor activity
Where:
  FKF1:GI = complex of KN540680.1_FG004, KN541104.1_FG001

Members (21): KN538681.1_FG110, KN538721.1_FG059, KN538723.1_FG017, KN538764.1_FG008, KN538773.1_FG029, KN538876.1_FG045, KN538930.1_FG013, KN538954.1_FG008, KN539065.1_FG001, KN539121.1_FG011, KN539149.1_FG006, KN539185.1_FG008, KN539241.1_FG001, KN539267.1_FG020, KN539575.1_FG015, KN539852.1_FG004, KN540626.1_FG002, KN540680.1_FG004, KN540827.1_FG004, KN540881.1_FG001, KN541104.1_FG001